Organism: Epilithonimonas mollis. Proteins placed by automatic annotation (unreviewed entries).

Sub-pathway: L-threonine from L-aspartate
Step 1 of 5: aspartate kinase (EC 2.7.2.4). Genes: SAMN05444371_2387 (A0A1M6SCE0)
  L-aspartate + ATP = 4-phospho-L-aspartate + ADP [RHEA:23776]
Step 1 of 5: aspartate kinase (EC 2.7.2.4); homoserine dehydrogenase (EC 1.1.1.3). Genes: SAMN05444371_2819 (A0A1M6TE21)
  L-aspartate + ATP = 4-phospho-L-aspartate + ADP [RHEA:23776]
  L-homoserine + NAD(+) = L-aspartate 4-semialdehyde + NADH + H(+) [RHEA:15757]
  L-homoserine + NADP(+) = L-aspartate 4-semialdehyde + NADPH + H(+) [RHEA:15761]
Step 2 of 5: aspartate-semialdehyde dehydrogenase (EC 1.2.1.11). Genes: asd (SAMN05444371_1385, A0A1M6PXJ1)
  L-aspartate 4-semialdehyde + phosphate + NADP(+) = 4-phospho-L-aspartate + NADPH + H(+) [RHEA:24284]
Step 3 of 5: homoserine dehydrogenase (EC 1.1.1.3). Genes: SAMN05444371_1805 (A0A1M6RCB8)
  L-homoserine + NAD(+) = L-aspartate 4-semialdehyde + NADH + H(+) [RHEA:15757]
  L-homoserine + NADP(+) = L-aspartate 4-semialdehyde + NADPH + H(+) [RHEA:15761]
Step 4 of 5: homoserine kinase (EC 2.7.1.39). Genes: thrB (SAMN05444371_2818, A0A1M6TEP2)
  L-homoserine + ATP = O-phospho-L-homoserine + ADP + H(+) [RHEA:13985]
Step 5 of 5: threonine synthase (EC 4.2.3.1). Genes: SAMN05444371_2817 (A0A1M6TE34)
  O-phospho-L-homoserine + H2O = L-threonine + phosphate [RHEA:10840]

Pathway: L-threonine biosynthesis (amino-acid biosynthesis) in Epilithonimonas mollis.
